RNA processing > RNA surveillance > mRNA deadenylation-dependent decay > XRN4-exoribonuclease cofactor (LARP1)
Chara braunii, MapMan bin assignment (PLAZA 5.0)

Identifier: 16.4.2.4
Parent bin: RNA processing > RNA surveillance > mRNA deadenylation-dependent decay

Genes assigned to this bin (1):
- CBR_g40192
